3-deoxy-D-manno-octulosonate biosynthesis in Paracoccus sigandri

Class: Carbohydrate biosynthesis. Proteins placed by automatic annotation (unreviewed entries).

Sub-pathway: 3-deoxy-D-manno-octulosonate from D-ribulose 5-phosphate
Step 2 of 3: 3-deoxy-8-phosphooctulonate synthase (EC 2.5.1.55). Genes: kdsA (D3P05_09760, A0A419A761)
  D-arabinose 5-phosphate + phosphoenolpyruvate + H2O = 3-deoxy-alpha-D-manno-2-octulosonate-8-phosphate + phosphate [RHEA:14053]
